Glycolysis in Corynebacterium choanae

Class: Carbohydrate degradation. Proteins placed by automatic annotation (unreviewed entries).

Sub-pathway: D-glyceraldehyde 3-phosphate and glycerone phosphate from D-glucose
Step 2 of 4: glucose-6-phosphate isomerase (EC 5.3.1.9). Genes: pgi (CCHOA_03250, A0A3G6J5A9)
  alpha-D-glucose 6-phosphate = beta-D-fructose 6-phosphate [RHEA:11816]
Step 3 of 4: 6-phosphofructokinase (EC 2.7.1.11). Genes: pfkA (CCHOA_04790, A0A3G6J5Z6)
  beta-D-fructose 6-phosphate + ATP = beta-D-fructose 1,6-bisphosphate + ADP + H(+) [RHEA:16109]
Step 4 of 4: fructose-bisphosphate aldolase (EC 4.1.2.13). Genes: fba1 (CCHOA_01120, A0A3G6J404)
  beta-D-fructose 1,6-bisphosphate = D-glyceraldehyde 3-phosphate + dihydroxyacetone phosphate [RHEA:14729]

Sub-pathway: D-glyceraldehyde 3-phosphate from glycerone phosphate
Step 1 of 1: triose-phosphate isomerase (EC 5.3.1.1). Genes: tpiA (CCHOA_06190, A0A3G6J6D9)
  D-glyceraldehyde 3-phosphate = dihydroxyacetone phosphate [RHEA:18585]

Sub-pathway: pyruvate from D-glyceraldehyde 3-phosphate
Step 2 of 5: phosphoglycerate kinase (EC 2.7.2.3). Genes: pgk (CCHOA_06195, A0A3G6J9R8)
  (2R)-3-phosphoglycerate + ATP = (2R)-3-phospho-glyceroyl phosphate + ADP [RHEA:14801]
Step 3 of 5: phosphoglycerate mutase (2,3-diphosphoglycerate-dependent) (EC 5.4.2.11); phosphoglycerate mutase (2,3-diphosphoglycerate-independent) (EC 5.4.2.12). Genes: gpmA (CCHOA_10580, A0A3G6J8Q4)
  (2R)-2-phosphoglycerate = (2R)-3-phosphoglycerate [RHEA:15901]
Step 4 of 5: phosphopyruvate hydratase (EC 4.2.1.11). Genes: eno (CCHOA_03695, A0A3G6J5E0)
  (2R)-2-phosphoglycerate = phosphoenolpyruvate + H2O [RHEA:10164]
Step 5 of 5: pyruvate kinase (EC 2.7.1.40). Genes: pyk (CCHOA_02975, A0A3G6J4J3)
  pyruvate + ATP = phosphoenolpyruvate + ADP + H(+) [RHEA:18157]
